Pathway: Caprolactam degradation - Zunongwangia profunda
KEGG pathway zpr00930
Organism: Zunongwangia profunda (Prokaryotes > Bacteria > Bacteroidota > Zunongwangia)
The steps and any description are KEGG's general ones. This genome's genes are matched to them by orthology.
Class: Metabolism > Xenobiotics biodegradation and metabolism

## Reactions
  epsilon-Caprolactone => 6-Hydroxyhexanoic acid. epsilon-Caprolactone + H2O <=> 6-Hydroxyhexanoic acid (R03751, EC 3.1.1.17). Catalysed by gluconolactonase: ZPR_2466.
  6-Hydroxyhexanoic acid => Adipate semialdehyde. 6-Hydroxyhexanoic acid + NADP+ <=> Adipate semialdehyde + NADPH + H+ (R05231, EC 1.1.1.2). Catalysed by alcohol dehydrogenase (NADP+): ZPR_1868.
